A KEGG organism pathway
Organism: Pteropus alecto (black flying fox) (Eukaryotes > Animals > Mammals > Chiroptera)
Projected from a reference pathway through KEGG orthologs, so not all of it need apply to this organism.

[Interactions and regulation (reference wiring, genes placed by orthology)]
* Key: -> activation, -| inhibition, => induced expression, =| repressed expression, --- binding, -+- dissociation, ..> indirect effect, -/- lost interaction, ... state change.
* ABL1/BCR -> GRB2; 102884638 [STAT5A]/102884882 [STAT5B]
* ABL1/BCR -> the complex of CRK/CRKL + CBL; SHC1 group (SHC1, SHC2, SHC3, SHC4) (phosphorylation)
* ABL1/BCR ..> MYC
* the complex of CRK/CRKL + CBL -> PIK3CB group (PIK3CB, PIK3CA, PIK3CD, PIK3R1, PIK3R2, 102891637 [PIK3R1_2_3])
* PIK3CB group is linked to AKT3/AKT1/AKT2 via Phosphatidylinositol-3,4,5-trisphosphate
* AKT3/AKT1/AKT2 -> CHUK/IKBKB/IKBKG; MDM2 (phosphorylation)
* AKT3/AKT1/AKT2 -| BAD; CDKN1B (phosphorylation)
* BAD -| BCL2L1
* CHUK/IKBKB/IKBKG phosphorylates NFKBIA
* MDM2 -| TP53
* GRB2 -> GAB2; SOS1/SOS2
* GAB2 -> PIK3CB group; PTPN11/102887205 [PTPN11]
* SOS1/SOS2 -> HRAS/KRAS/NRAS
* HRAS/KRAS/NRAS -> BRAF/RAF1/ARAF
* BRAF/RAF1/ARAF -> MAP2K1/MAP2K2 (phosphorylation)
* MAP2K1/MAP2K2 -> MAPK3/MAPK1 (phosphorylation)
* 102884638 [STAT5A]/102884882 [STAT5B] => BCL2L1
* NFKB1/RELA -+- NFKBIA
* 102896422 [CDKN2A] -/- MDM2
* TP53 => CDKN1A
* CDKN1A -| the complex of CDK4/CDK6 + CCND1
* the complex of CDK4/CDK6 + CCND1 phosphorylates RB1
* 102896422 [CDKN2A] -/- the complex of CDK4/CDK6 + CCND1
* TP53 -/- CDKN1A; GADD45G/GADD45B/GADD45A; BAX; BAK1; DDB2; POLK
* E2F1/E2F2/E2F3 -+- RB1
* TGFB1/TGFB2/TGFB3 -> the complex of TGFBR2 + TGFBR1
* the complex of TGFBR2 + TGFBR1 -> SMAD3 (phosphorylation)
* SMAD4 --- SMAD3
* MECOM -> the complex of HDAC2/HDAC1 + CTBP2/CTBP1
* MECOM/RUNX1 -> the complex of HDAC2/HDAC1 + CTBP2/CTBP1

[Genes]
* PIK3CB (102880320): phosphatidylinositol 4,5-bisphosphate 3-kinase catalytic subunit beta isoform [K00922; EC 2.7.1.153]
* PIK3CA (102889227): phosphatidylinositol 4,5-bisphosphate 3-kinase catalytic subunit alpha isoform [K00922; EC 2.7.1.153]
* PIK3CD (102889576): LOW QUALITY PROTEIN: phosphatidylinositol 4,5-bisphosphate 3-kinase catalytic subunit delta isoform [K00922; EC 2.7.1.153]
* CDK4 (102894222): cyclin-dependent kinase 4 [K02089; EC 2.7.11.22]
* CDK6 (102896272): cyclin-dependent kinase 6 [K02091; EC 2.7.11.22]
* BAD (102877892): bcl2-associated agonist of cell death isoform X1 [K02158]
* BAX (102885135): apoptosis regulator BAX isoform X1 [K02159]
* NFKB1 (102880692): nuclear factor NF-kappa-B p105 subunit isoform X1 [K02580]
* PIK3R1 (102879163): phosphatidylinositol 3-kinase regulatory subunit alpha isoform X1 [K02649]
* PIK3R2 (102879453): phosphatidylinositol 3-kinase regulatory subunit beta [K02649]
* 102891637: phosphoinositide-3-kinase regulatory subunit alpha/beta/delta [K02649]
* HRAS (102896270): GTPase HRas isoform X3 [K02833]
* SOS1 (102882462): son of sevenless homolog 1 isoform X1 [K03099]
* SOS2 (102889597): son of sevenless homolog 2 [K03099]
* POLK (102890888): DNA polymerase kappa isoform X1 [K03511; EC 2.7.7.7]
* GRB2 (102878822): growth factor receptor-bound protein 2 isoform X1 [K04364]
* BRAF (102878393): serine/threonine-protein kinase B-raf isoform X2 [K04365; EC 2.7.11.1]
* RAF1 (102893439): RAF proto-oncogene serine/threonine-protein kinase isoform X1 [K04366; EC 2.7.11.1]
* MAP2K1 (102897122): dual specificity mitogen-activated protein kinase kinase 1 isoform X1 [K04368; EC 2.7.12.2]
* MAP2K2 (102879034): dual specificity mitogen-activated protein kinase kinase 2 [K04369; EC 2.7.12.2]
* MAPK3 (102885749): mitogen-activated protein kinase 3 [K04371; EC 2.7.11.24]
* MAPK1 (102895390): mitogen-activated protein kinase 1 [K04371; EC 2.7.11.24]
* MYC (102895524): myc proto-oncogene protein [K04377]
* TGFBR2 (102889618): TGF-beta receptor type-2 isoform X1 [K04388; EC 2.7.11.30]
* GADD45G (102878191): growth arrest and DNA damage-inducible protein GADD45 gamma [K04402]
* GADD45B (102885790): growth arrest and DNA damage-inducible protein GADD45 beta [K04402]
* GADD45A (102886440): growth arrest and DNA damage-inducible protein GADD45 alpha [K04402]
* CRK (102885553): adapter molecule crk isoform X1 [K04438]
* CRKL (102898080): crk-like protein [K04438]
* TP53 (102889604): cellular tumor antigen p53 [K04451]
* AKT3 (102879337): RAC-gamma serine/threonine-protein kinase isoform X1 [K04456; EC 2.7.11.1]
* AKT1 (102885144): RAC-alpha serine/threonine-protein kinase isoform X1 [K04456; EC 2.7.11.1]
* AKT2 (102898305): LOW QUALITY PROTEIN: RAC-beta serine/threonine-protein kinase [K04456; EC 2.7.11.1]
* MECOM (102878481): MDS1 and EVI1 complex locus protein isoform X1 [K04462; EC 2.1.1.367]
* CHUK (102879469): inhibitor of nuclear factor kappa-B kinase subunit alpha [K04467; EC 2.7.11.10]
* CTBP2 (102879836): C-terminal-binding protein 2 isoform X3 [K04496; EC 1.1.1.428]
* CTBP1 (102899024): C-terminal-binding protein 1 isoform X1 [K04496; EC 1.1.1.428]
* SMAD4 (102886521): mothers against decapentaplegic homolog 4 [K04501]
* CCND1 (102885330): G1/S-specific cyclin-D1 [K04503]
* BCL2L1 (102887704): bcl-2-like protein 1 [K04570]
* TGFBR1 (102880759): TGF-beta receptor type-1 isoform X2 [K04674; EC 2.7.11.30]
* CBL (102895335): LOW QUALITY PROTEIN: E3 ubiquitin-protein ligase CBL [K04707; EC 2.3.2.27]
* NFKBIA (102891056): NF-kappa-B inhibitor alpha [K04734]
* RELA (102878395): transcription factor p65 [K04735]
* HDAC2 (102878536): histone deacetylase 2 [K06067; EC 3.5.1.98]
* HDAC1 (102890938): histone deacetylase 1 [K06067; EC 3.5.1.98]
* SHC1 (102894443): LOW QUALITY PROTEIN: SHC-transforming protein 1 [K06279]
* RB1 (102893019): retinoblastoma-associated protein [K06618]
* ABL1 (102895947): tyrosine-protein kinase ABL1 [K06619; EC 2.7.10.2]
* E2F3 (102887239): transcription factor E2F3 isoform X1 [K06620]
* 102896422: cyclin-dependent kinase inhibitor 2A [K06621]
* CDKN1B (102880085): cyclin-dependent kinase inhibitor 1B [K06624]
* CDKN1A (102894049): cyclin-dependent kinase inhibitor 1 [K06625]
* MDM2 (102884281): E3 ubiquitin-protein ligase Mdm2 [K06643; EC 2.3.2.27]
* IKBKB (102893261): inhibitor of nuclear factor kappa-B kinase subunit beta isoform X1 [K07209; EC 2.7.11.10]
* IKBKG (102880203): NF-kappa-B essential modulator isoform X1 [K07210]
* 102887205: tyrosine-protein phosphatase non-receptor type 11 [K07293; EC 3.1.3.48]
* PTPN11 (102889219): LOW QUALITY PROTEIN: tyrosine-protein phosphatase non-receptor type 11 [K07293; EC 3.1.3.48]
* KRAS (102895590): GTPase KRas isoform X1 [K07827]
* NRAS (102885950): GTPase NRas isoform X2 [K07828]
* GAB2 (102882788): GRB2-associated-binding protein 2 [K08091]
* RUNX1 (102879444): runt-related transcription factor 1 [K08367]
* ARAF (102877877): serine/threonine-protein kinase A-Raf isoform X2 [K08845; EC 2.7.11.1]
* BCR (102897172): breakpoint cluster region protein [K08878; EC 2.7.11.1]
* E2F2 (102884459): transcription factor E2F2 isoform X1 [K09389]
* DDB2 (102879479): DNA damage-binding protein 2 isoform X1 [K10140]
* 102884638: signal transducer and activator of transcription 5A [K11223]
* 102884882: signal transducer and activator of transcription 5B isoform X1 [K11224]
* TGFB1 (102884154): transforming growth factor beta-1 [K13375]
* TGFB2 (102881295): transforming growth factor beta-2 isoform X2 [K13376]
* TGFB3 (102893304): transforming growth factor beta-3 [K13377]
* BAK1 (102883540): bcl-2 homologous antagonist/killer [K14021]
* SHC2 (102885958): SHC-transforming protein 2 [K17447]
* SHC3 (102879956): SHC-transforming protein 3 [K17448]
* SHC4 (102888926): SHC-transforming protein 4 [K17449]
* E2F1 (102895276): transcription factor E2F1 [K17454]
* SMAD3 (102895268): mothers against decapentaplegic homolog 3 [K23605]

The pathway described above: Chronic myeloid leukemia - Pteropus alecto (black flying fox)
KEGG pathway pale05220
Class: Human Diseases > Cancer: specific types
